Gut microbiome atlas model msp_0260: Cysteine and methionine metabolism
Organism: Prevotella lascolaii (metagenomic species pangenome msp_0260)
22 reactions.
The model file names no subsystems; reactions are grouped by the subsystem or pathway that their identifiers have in BiGG, VMH, KEGG or MetaCyc, so a group may be only a fragment of its pathway.

1. serine O-acetyltransferase (rxn00423), EC 2.3.1.30
   Acetyl-CoA + L-Serine → CoA + O-Acetyl-L-serine  (cytosol)

2. O3-Acetyl-L-serine acetate-lyase (adding hydrogen sulfide) (rxn00649), EC 2.5.1.47, 2.5.1.65, 4.2.99.8
   H2S + O-Acetyl-L-serine → Acetate + H+ + L-Cysteine  (cytosol)

3. L-Cysteine L-homocysteine-lyase (deaminating) (rxn00566), EC 4.1.99.1, 4.4.1.1, 4.4.1.8
   H2O + L-Cysteine → NH3 + Pyruvate + H2S  (cytosol)

4. L-Cystine Lysteine-lyase (deaminating) (rxn01735), EC 4.4.1.1, 4.4.1.8
   H2O + L-Cystine ⇌ NH3 + Pyruvate + Thiocysteine  (cytosol)

5. O-Acetyl-L-homoserine acetate-lyase (adding methanethiol) (rxn00952), EC 2.5.1.49, 4.2.99.8, 4.2.99.10
   H2S + O-Acetyl-L-homoserine → Acetate + H+ + Homocysteine  (cytosol)

6. 5-Methyltetrahydrofolate:L-homocysteine S-methyltransferase (rxn00693), EC 2.1.1.13, 2.1.1.14
   5-Methyltetrahydrofolate + Homocysteine → L-Methionine + Tetrahydrofolate  (cytosol)

7. ATP:L-methione S-adenosyltransferase (rxn00126), EC 2.5.1.6
   H2O + ATP + L-Methionine ⇌ Phosphate + PPi + S-Adenosyl-L-methionine  (cytosol)

8. S-Adenosyl-L-methionine:DNA (cytosine-5-)-methyltransferase (rxn06799), EC 2.1.1.37
   S-Adenosyl-L-methionine + DNA cytosine → S-Adenosyl-homocysteine + H+ + DNA 5-methylcytosine  (cytosol)

9. S-Adenosyl-L-homocysteine homocysteinylribohydrolase (rxn00143), EC 3.2.2.9
   H2O + S-Adenosyl-homocysteine ⇌ Adenine + S-Ribosylhomocysteine  (cytosol)

10. Methylthioadenosine methylthioribohydrolase (rxn01021), EC 3.2.2.16, 3.2.2.9
   H2O + 5-Methylthioadenosine ⇌ Adenine + 5-Methylthio-D-ribose  (cytosol)

11. L-Cysteine:oxygen oxidoreductase (rxn00645), EC 1.13.11.20
   O2 + L-Cysteine → H+ + 3-Sulfinoalanine  (cytosol)

12. L-Cysteine:2-oxoglutarate aminotransferase (rxn00647), EC 2.6.1.3, 2.6.1.1
   2-Oxoglutarate + L-Cysteine ⇌ L-Glutamate + Mercaptopyruvate  (cytosol)

13. L-Cysteate:2-oxoglutarate aminotransferase (rxn01757), EC 2.6.1.1
   2-Oxoglutarate + L-Cysteate ⇌ L-Glutamate + 3-Sulfopyruvate  (cytosol)

14. 3-Sulfino-L-alanine:2-oxoglutarate aminotransferase (rxn01906), EC 2.6.1.1
   L-Glutamate + 3-Sulfinopyruvate → 2-Oxoglutarate + 3-Sulfinoalanine  (cytosol)

15. (R)-2-hydroxyacid:NAD+ oxidoreductase (rxn04934), EC 1.1.1.272
   NADH + H+ + 3-Sulfopyruvate → NAD + (2R)-3-Sulfolactate  (cytosol)

16. 3-Mercaptolactate:NAD+ oxidoreductase (rxn02228), EC 1.1.1.27
   NADH + H+ + Mercaptopyruvate → NAD + 3-Mercaptolactate  (cytosol)

17. L-Serine hydro-lyase (deaminating) (rxn00426), EC 4.3.1.17
   L-Serine ⇌ H2O + Dehydroalanine  (cytosol)

18. Acetyl-CoA:L-homoserine O-acetyltransferase (rxn01303), EC 2.3.1.31
   Acetyl-CoA + L-Homoserine → CoA + O-Acetyl-L-homoserine  (cytosol)

19. O-Acetyl-L-homoserine acetate-lyase (adding methanethiol) (rxn06078), EC 2.5.1.49
   H2S2O3 + O-Acetyl-L-homoserine + trdrd → Acetate + Sulfite + Homocysteine + trdox  (cytosol)

20. Succinyl-CoA:L-homoserine O-succinyltransferase (rxn01304), EC 2.3.1.46
   Succinyl-CoA + L-Homoserine → CoA + O-Succinyl-L-homoserine  (cytosol)

21. L-methionine:oxidized-thioredoxin S-oxidoreductase (rxn06077), EC 1.8.4.13, 1.8.4.14
   L-Methionine S-oxide + trdrd → H2O + L-Methionine + trdox  (cytosol)

22. L-cysteate bisulfite-lyase (deaminating) (rxn07450), EC 4.4.1.25
   H2O + L-Cysteate → NH3 + Pyruvate + Sulfite  (cytosol)